Protein biosynthesis > translation elongation > eEF2 mRNA-translocation factor activity > regulatory eEF2 diphthamide-modification > diphthamide biosynthesis chaperone (DPH3)
Sequoiadendron giganteum, MapMan bin assignment (PLAZA 5.0)

Identifier: 17.5.2.2.3
Parent bin: Protein biosynthesis > translation elongation > eEF2 mRNA-translocation factor activity > regulatory eEF2 diphthamide-modification

Genes assigned to this bin (2):
- SEGI_13681
- SEGI_36940
